# Protein homeostasis > protein quality control > ER Quality Control (ERQC) machinery > calnexin/calreticulin chaperone system > alpha-1,2 exomannosidase (MNL)

Organism: Selaginella moellendorffii
Source: MapMan bin assignment (PLAZA 5.0)

Genes assigned to this bin (3):
- SMO366G0001
- SMO116G0477
- SMO145G0001

Identifier: 19.1.1.1.4
Parent bin: Protein homeostasis > protein quality control > ER Quality Control (ERQC) machinery > calnexin/calreticulin chaperone system
